Organism: Kerstersia gyiorum SWMUKG01, genome GCF_004551665.1 (Betaproteobacteria); 4 of 12 orthologous groups of one pathway present.

- MenH, 2-succinyl-6-hydroxy-2,4-cyclohexadiene-1-carboxylate synthase (COG0596; EC 4.2.99.20): EHF36_RS01285 (WP_127772990.1, 310 aa), EHF36_RS03095 (WP_127773194.1, 306 aa), EHF36_RS03230 (WP_130487654.1, 265 aa), EHF36_RS03280 (WP_130487646.1, 290 aa), EHF36_RS04900 (WP_068373983.1, 308 aa), EHF36_RS06765 (WP_134838317.1, 313 aa), EHF36_RS08740 (WP_167731876.1, 270 aa), EHF36_RS09000 (WP_134838444.1, 271 aa), EHF36_RS10465 (WP_202969547.1, 289 aa), EHF36_RS11930 (WP_068370312.1, 240 aa), EHF36_RS12500 (WP_134838719.1, 314 aa)
- MenE/FadK, O-succinylbenzoic acid-CoA ligase (COG0318; EC 6.2.1.26): EHF36_RS02310 (WP_068371059.1, 550 aa), EHF36_RS07335 (WP_068368182.1, 518 aa), EHF36_RS07860 (WP_068367933.1, 525 aa), EHF36_RS08320 (WP_134838407.1, 542 aa), EHF36_RS09730 (WP_083969541.1, 564 aa), EHF36_RS12125 (WP_134838678.1, 543 aa)
- FadM, 1,4-dihydroxy-2-naphthoyl-CoA hydrolase (COG0824; EC 3.1.2.28): EHF36_RS03035 (WP_068375268.1, 143 aa), EHF36_RS09780 (WP_068369878.1, 151 aa)
- MtnN, Futalosine hydrolase (COG0775; EC 3.2.2.26): EHF36_RS12150 (WP_134838680.1, 498 aa)
Not found in this genome: MenF (COG1169), MenD (COG1165), MenC (COG1441), MenB (COG0447), MenA (COG1575), MqnA (COG1427), Add (COG1816), MqnD (COG2107)

Pathway or system: Menaquinone biosynthesis.
